homoserine and methionine biosynthesis

Organism: Yersinia pestis CO92
Source: YPES214092Cyc 21.5 (computationally predicted pathway/genome database)

Reactions in order:
[homoserine biosynthesis]
1. L-aspartate + ATP => L-aspartyl-4-phosphate + ADP (EC 2.7.2.4; ASPARTATEKIN-RXN)
   enzyme: bifunctional aspartokinase I/homoserine dehydrogenase I, encoded by thrA (YPO0459)
   enzyme: aspartate kinase, encoded by lysC (YPO3719)
   enzyme: bifunctional aspartate kinase II/homoserine dehydrogenase II, encoded by metL (YPO0116)
2. L-aspartyl-4-phosphate + NADPH + H+ => L-aspartate-semialdehyde + phosphate + NADP+ (EC 1.2.1.11; ASPARTATE-SEMIALDEHYDE-DEHYDROGENASE-RXN)
   enzyme: aspartate-semialdehyde dehydrogenase, encoded by asd (YPO3949)
   enzyme: semialdehyde dehydrogenase, encoded by asd (YPO2765)
3. L-aspartate-semialdehyde + NAD(P)H + H+ => L-homoserine + NAD(P)+ (EC 1.1.1.3; HOMOSERDEHYDROG-RXN)
   no enzyme is linked to this step in the database
[methionine biosynthesis I]
4. L-homoserine + succinyl-CoA => O-succinyl-L-homoserine + coenzyme A (EC 2.3.1.46; HOMSUCTRAN-RXN)
   enzyme: homoserine O-succinyltransferase, encoded by metA (YPO3727)
5. L-cysteine + O-succinyl-L-homoserine => H+ + succinate + L-cystathionine (EC 2.5.1.48; O-SUCCHOMOSERLYASE-RXN)
   no enzyme is linked to this step in the database
6. L-cystathionine => H+ + 2-aminoprop-2-enoate + L-homocysteine (EC 4.4.1.8; RXN-15131)
   enzyme: cystathionine beta-lyase, encoded by metC (YPO0681), metC (YPO0278)
7. L-homocysteine + 5-methyl-tetrahydrofolate => L-methionine + tetrahydrofolate (EC 2.1.1.13; HOMOCYSMETB12-RXN)
   enzyme: B12-dependent methionine synthase, encoded by metH (YPO3722)
8. 5-methyltetrahydropteroyl tri-L-glutamate + L-homocysteine => tetrahydropteroyl tri-L-glutamate + L-methionine (EC 2.1.1.14; HOMOCYSMET-RXN)
   enzyme: 5-methyltetrahydropteroyltriglutamate-- homocysteine S-methyltransferase, encoded by metE (YPO3788)
   follows step 6

Genes (9): thrA, lysC, YPO_RS01600, asd, YPO_RS14820, metA, metC, metH, metE

Identifier: METSYN-PWY
Pathway class: L-methionine De Novo Biosynthesis
Part of: superpathway of S-adenosyl-L-methionine biosynthesis
Sub-pathways: homoserine biosynthesis; methionine biosynthesis I
Evidence: computational
